Organism: Kluyvera genomosp. 2. Proteins placed by automatic annotation (unreviewed entries).

Sub-pathway: L-seryl-tRNA(Sec) from L-serine and tRNA(Sec)
Step 1 of 1: serine--tRNA ligase (EC 6.1.1.11). Genes: serS (C8256_02345, A0A2T2Y650)
  tRNA(Ser) + L-serine + ATP = L-seryl-tRNA(Ser) + AMP + diphosphate + H(+) [RHEA:12292]
  tRNA(Sec) + L-serine + ATP = L-seryl-tRNA(Sec) + AMP + diphosphate + H(+) [RHEA:42580]

Sub-pathway: selenocysteinyl-tRNA(Sec) from L-seryl-tRNA(Sec) (bacterial route)
Step 1 of 1: L-seryl-tRNA(Sec) selenium transferase (EC 2.9.1.1). Genes: selA (C8256_05485, A0A2T2Y5F9)
  L-seryl-tRNA(Sec) + selenophosphate + H(+) = L-selenocysteinyl-tRNA(Sec) + phosphate [RHEA:22728]

Pathway: selenocysteinyl-tRNA(Sec) biosynthesis (aminoacyl-trna biosynthesis) in Kluyvera genomosp. 2.
